# Hippo signaling pathway - Macaca mulatta (rhesus monkey)
KEGG pathway mcc04390
Organism: Macaca mulatta (rhesus monkey) (Eukaryotes > Animals > Mammals > Primates)
The steps and any description are KEGG's general ones. This genome's genes are matched to them by orthology.
Class: Environmental Information Processing > Signal transduction

Hippo signaling is an evolutionarily conserved signaling pathway that controls organ size from flies to humans. In humans and mice, the pathway consists of the MST1 and MST2 kinases, their cofactor Salvador and LATS1 and LATS2. In response to high cell densities, activated LATS1/2 phosphorylates the transcriptional coactivators YAP and TAZ, promoting its cytoplasmic localization, leading to cell apoptosis and restricting organ size overgrowth. When the Hippo pathway is inactivated at low cell density, YAP/TAZ translocates into the nucleus to bind to the transcription enhancer factor (TEAD/TEF) family of transcriptional factors to promote cell growth and proliferation. YAP/TAZ also interacts with other transcriptional factors or signaling molecules, by which Hippo pathway-mediated processes are interconnected with those of other key signaling cascades, such as those mediated by TGF-beta and Wnt growth factors.

Interactions and regulation (reference wiring, genes placed by orthology)
Key: -> activation, -| inhibition, => induced expression, =| repressed expression, --- binding, -+- dissociation, ..> indirect effect, -/- lost interaction, ... state change.
CRB2/CRB1 --- CRB2/CRB1
CDH1 --- CDH1
PARD3 --- PARD6A/PARD6G/PARD6B
PARD6A/PARD6G/PARD6B --- PRKCZ/PRKCI
PATJ --- PALS1
PALS1 --- AMOT
AMOT --- YAP1/WWTR1
AJUBA/LIMD1/WTIP -| SAV1; LATS1/LATS2
LATS1/LATS2 -| YAP1/WWTR1 (phosphorylation)
the complex of LLGL2/LLGL1 + DLG1 group (DLG1, DLG2, DLG3, DLG4, DLG5) -| YAP1/WWTR1 (indirect effect)
the complex of WWC1 + NF2 + FRMD1/FRMD6 -> STK3 (indirect effect)
STK3 -> LATS1/LATS2; MOB1B/MOB1A (phosphorylation)
FBXW11/BTRC -| YAP1/WWTR1
CSNK1D/CSNK1E -| YAP1/WWTR1
the complex of YAP1/WWTR1 + TP73 => BBC3
the complex of YAP1/WWTR1 + TEAD3 group (TEAD3, TEAD1, TEAD2, TEAD4, 114669766 [TEAD]) => CCN2; GLI2
TGFB1/TGFB2/TGFB3 -> TGFBR1/TGFBR2/114675335 [TGFBR2]
TGFBR1/TGFBR2/114675335 [TGFBR2] -> SMAD2/SMAD3 (phosphorylation)
SMAD2/SMAD3 -> BMPR1A/BMPR1B/BMPR2; SMAD1 (phosphorylation)
SMAD2/SMAD3 --- SMAD4
BMPR1A/BMPR1B/BMPR2 -> SMAD1 (phosphorylation)
SMAD1 --- SMAD4
the complex of SMAD7 + YAP1 -| TGFBR1/TGFBR2/114675335 [TGFBR2]; SMAD2/SMAD3
RASSF6 -| STK3
RASSF1 -> STK3
PPP2CB group (PPP2CB, PPP2CA, PPP2R1B, PPP2R1A, PPP2R2D, PPP2R2B, PPP2R2C, PPP2R2A) -| STK3 (dephosphorylation)
PPP2CB group -> YAP1/WWTR1 (dephosphorylation)
the complex of PPP1CB/PPP1CC/PPP1CA + TP53BP2 -> YAP1/WWTR1 (dephosphorylation)
YAP1/WWTR1 => AREG; BIRC5; AFP; ITGB2; FGF1
the complex of SMAD4 + YAP1/WWTR1 + SMAD2/SMAD3 => SMAD7; SERPINE1; CCN2
BMP2 group (BMP2, BMP4, BMP5, BMP6, BMP7, BMP8B, GDF5, GDF6, GDF7, AMH, 718677 [BMP8]) -> BMPR1A/BMPR1B/BMPR2
WNT1 group (WNT1, WNT2, WNT2B, WNT3A, WNT3, WNT4, WNT5A, WNT5B, WNT6, WNT7A, WNT7B, WNT8B, WNT8A, WNT9A, WNT9B, WNT10A, WNT10B, WNT11, WNT16) -> FZD7 group (FZD7, FZD1, FZD2, FZD3, FZD4, FZD8, FZD5, FZD6, FZD9, FZD10)
FZD7 group -> DVL3/DVL1/DVL2
the complex of CSNK1D/CSNK1E + DVL3/DVL1/DVL2 -| GSK3B
GSK3B -| the complex of CTNNB1 + APC/APC2 + AXIN1/AXIN2 (phosphorylation)
the complex of WWTR1 + YWHAQ group (YWHAQ, YWHAZ, YWHAB, YWHAE, YWHAG, YWHAH, 704010 [YWHAB_Q_Z], 711374 [YWHAB_Q_Z]) -| CSNK1D/CSNK1E
CTNNB1 -> TCF7 group (TCF7, TCF7L1, TCF7L2, LEF1)
the complex of SMAD1 + SMAD4 + YAP1 => ID1; ID2
the complex of TCF7 group + TEAD3 group + YAP1 => AXIN1/AXIN2; NKD1/NKD2; MYC; CCND1/CCND2/CCND3; SOX2; SNAI2; BIRC3/BIRC2/BIRC5
ACTB/ACTG1/705671 [ACTB_G1] -> STK3 (indirect effect)
CTNNA1/CTNNA3/CTNNA2 -> YWHAQ group
YWHAQ group --- YAP1/WWTR1

Genes
DVL3 (100423838): segment polarity protein dishevelled homolog DVL-3 isoform X1 [K02353]
AXIN1 (100424087): axin-1 isoform X1 [K02157]
BMP8B (100427030): bone morphogenetic protein 8B [K16622]
TEAD3 (100429858): transcriptional enhancer factor TEF-5 isoform X1 [K09448]
TGFB1 (106992315): transforming growth factor beta-1 proprotein isoform X2 [K13375]
114669766: transcriptional enhancer factor TEF-4-like isoform X1 [K09448]
114675335: LOW QUALITY PROTEIN: TGF-beta receptor type-2-like [K04388; EC 2.7.11.30]
CTNNB1 (574265): catenin beta-1 [K02105]
ACTB (574285): actin, cytoplasmic 1 [K05692]
CCND1 (574320): G1/S-specific cyclin-D1 [K04503]
SMAD1 (574340): mothers against decapentaplegic homolog 1 [K04676]
PRKCI (574352): protein kinase C iota type isoform X1 [K06069; EC 2.7.11.13]
CTNNA1 (574385): catenin alpha-1 [K05691]
ID2 (693394): DNA-binding protein inhibitor ID-2 [K17693]
WNT7A (693419): protein Wnt-7a [K00572]
APC (693443): adenomatous polyposis coli protein isoform X1 [K02085]
WNT16 (694069): protein Wnt-16 isoform X1 [K01558]
FRMD1 (694078): FERM domain-containing protein 1 isoform X1 [K16821]
TCF7L1 (694560): transcription factor 7-like 1 isoform X2 [K04490]
BMP4 (694618): bone morphogenetic protein 4 isoform X1 [K04662]
FZD6 (694625): frizzled-6 precursor [K02376]
MYC (694626): myc proto-oncogene protein [K04377]
YWHAQ (694702): 14-3-3 protein theta [K16197]
CRB2 (695065): protein crumbs homolog 2 isoform X1 [K16681]
BMP6 (695091): bone morphogenetic protein 6 [K16620]
PPP2CB (695118): serine/threonine-protein phosphatase 2A catalytic subunit beta isoform [K04382; EC 3.1.3.16]
TP73 (695164): tumor protein p73 isoform X1 [K10148]
CCND3 (695215): G1/S-specific cyclin-D3 [K10152]
LEF1 (695776): lymphoid enhancer-binding factor 1 isoform X3 [K04492]
CTNNA3 (696040): catenin alpha-3 [K05691]
LATS1 (696131): serine/threonine-protein kinase LATS1 isoform X1 [K08791; EC 2.7.11.1]
WNT3A (696200): protein Wnt-3a [K00312]
WNT9A (696326): protein Wnt-9a isoform X1 [K01064]
WNT11 (696845): protein Wnt-11 isoform X2 [K01384]
BMPR1A (696898): bone morphogenetic protein receptor type-1A precursor [K04673; EC 2.7.11.30]
BMP7 (696948): bone morphogenetic protein 7 [K16621]
DLG3 (697179): disks large homolog 3 [K21098]
SMAD2 (697581): mothers against decapentaplegic homolog 2 [K04500]
NKD1 (698036): protein naked cuticle homolog 1 [K03213]
SMAD7 (698338): mothers against decapentaplegic homolog 7 isoform X1 [K19631]
WWC1 (698875): protein KIBRA isoform X1 [K16685]
PARD6A (699351): partitioning defective 6 homolog alpha [K06093]
PARD6G (699479): partitioning defective 6 homolog gamma [K06093]
PPP2R2D (699520): serine/threonine-protein phosphatase 2A 55 kDa regulatory subunit B delta isoform isoform X1 [K04354]
LATS2 (699957): serine/threonine-protein kinase LATS2 [K08791; EC 2.7.11.1]
CSNK1E (700565): casein kinase I isoform epsilon [K08960; EC 2.7.11.1]
WNT6 (700573): protein Wnt-6 isoform X1 [K00445]
WNT10A (700692): protein Wnt-10a [K01357]
TEAD1 (700954): transcriptional enhancer factor TEF-1 isoform X9 [K09448]
GDF6 (701126): growth/differentiation factor 6 [K20012]
TCF7L2 (701759): transcription factor 7-like 2 isoform X9 [K04491]
SMAD4 (701803): mothers against decapentaplegic homolog 4 [K04501]
RASSF1 (702385): ras association domain-containing protein 1 isoform X1 [K09850]
AREG (702396): amphiregulin [K09782]
GDF7 (702462): growth/differentiation factor 7 [K20013]
BIRC3 (702468): baculoviral IAP repeat-containing protein 3 [K16060]
BIRC2 (702592): baculoviral IAP repeat-containing protein 2 [K16060]
FZD7 (703064): frizzled-7 [K02432]
TGFBR2 (703088): TGF-beta receptor type-2 precursor [K04388; EC 2.7.11.30]
DLG5 (703123): disks large homolog 5 isoform X2 [K24050]
TGFB3 (703239): transforming growth factor beta-3 precursor [K13377]
PPP1CB (703302): serine/threonine-protein phosphatase PP1-beta catalytic subunit [K06269; EC 3.1.3.16]
FZD1 (703942): frizzled-1 [K02432]
704010: 14-3-3 protein theta [K16197]
BMPR2 (704088): bone morphogenetic protein receptor type-2 precursor [K04671; EC 2.7.11.30]
YAP1 (704382): transcriptional coactivator YAP1 isoform X4 [K16687]
CDH1 (704387): cadherin-1 [K05689]
RASSF6 (704459): ras association domain-containing protein 6 [K09854]
FZD4 (704754): frizzled-4 precursor [K02354]
AFP (704786): alpha-fetoprotein [K16144]
DLG2 (704826): disks large homolog 2 isoform X1 [K12075]
WNT2 (704991): protein Wnt-2 precursor [K00182]
MOB1B (705155): MOB kinase activator 1B isoform X1 [K06685]
TP53BP2 (705383): apoptosis-stimulating of p53 protein 2 isoform X1 [K16823]
GDF5 (705432): growth/differentiation factor 5 [K04664]
BMPR1B (705474): bone morphogenetic protein receptor type-1B [K13578; EC 2.7.11.30]
705671: actin, cytoplasmic 2-like [K05692]
WNT5A (705692): protein Wnt-5a isoform X2 [K00444]
WNT2B (705773): protein Wnt-2b [K00182]
DVL1 (705864): segment polarity protein dishevelled homolog DVL-1 isoform X1 [K02353]
GLI2 (705877): zinc finger protein GLI2 [K16798]
FGF1 (705970): fibroblast growth factor 1 [K18496]
SAV1 (706424): protein salvador homolog 1 [K16686]
PARD3 (706472): partitioning defective 3 homolog isoform X1 [K04237]
LLGL2 (706973): lethal(2) giant larvae protein homolog 2 isoform X1 [K06094]
PPP2R2B (706988): serine/threonine-protein phosphatase 2A 55 kDa regulatory subunit B beta isoform isoform X1 [K04354]
SOX2 (707039): transcription factor SOX-2 [K16796]
FRMD6 (707266): FERM domain-containing protein 6 isoform X1 [K16822]
APC2 (707345): adenomatous polyposis coli protein 2 isoform X1 [K02085]
LLGL1 (707405): lethal(2) giant larvae protein homolog 1 isoform X1 [K06094]
STK3 (707425): serine/threonine-protein kinase 3 [K04412]
TGFB2 (707540): transforming growth factor beta-2 precursor [K13376]
AMOT (707701): angiomotin isoform X1 [K16819]
WNT4 (707864): protein Wnt-4 isoform X1 [K00408]
MOB1A (707984): MOB kinase activator 1A isoform X1 [K06685]
FZD8 (708368): frizzled-8 [K02375]
WNT10B (708906): protein Wnt-10b precursor [K01357]
SNAI2 (708962): zinc finger protein SNAI2 [K05706]
FBXW11 (708990): F-box/WD repeat-containing protein 11 [K03362]
WNT1 (709009): proto-oncogene Wnt-1 [K03209]
NKD2 (709500): protein naked cuticle homolog 2 [K03213]
BIRC5 (709565): baculoviral IAP repeat-containing protein 5 [K08731]
DLG1 (709572): disks large homolog 1 [K12076]
YWHAZ (709723): 14-3-3 protein zeta/delta [K16197]
PPP1CC (709935): serine/threonine-protein phosphatase PP1-gamma catalytic subunit [K06269; EC 3.1.3.16]
PALS1 (710049): MAGUK p55 subfamily member 5 isoform X1 [K06091]
TCF7 (710234): transcription factor 7 isoform X3 [K02620]
WNT8B (710242): protein Wnt-8b [K00714]
PPP2CA (710326): serine/threonine-protein phosphatase 2A catalytic subunit alpha isoform isoform X1 [K04382; EC 3.1.3.16]
PRKCZ (710340): protein kinase C zeta type isoform X1 [K18952; EC 2.7.11.13]
CCND2 (710379): G1/S-specific cyclin-D2 [K10151]
PPP2R1B (710387): serine/threonine-protein phosphatase 2A 65 kDa regulatory subunit A beta isoform isoform X1 [K03456]
ITGB2 (710577): integrin beta-2 isoform X1 [K06464]
FZD5 (710796): frizzled-5 [K02375]
CRB1 (710991): protein crumbs homolog 1 isoform X3 [K16681]
PPP2R2C (711023): protein phosphatase 2, regulatory subunit B, gamma [K04354]
SMAD3 (711355): mothers against decapentaplegic homolog 3 [K23605]
711374: LOW QUALITY PROTEIN: 14-3-3-like protein GF14 omicron [K16197]
WWTR1 (711567): WW domain-containing transcription regulator protein 1 [K16820]
BTRC (711843): F-box/WD repeat-containing protein 1A isoform X2 [K03362]
PPP2R2A (711920): serine/threonine-protein phosphatase 2A 55 kDa regulatory subunit B alpha isoform isoform X1 [K04354]
BMP5 (711989): bone morphogenetic protein 5 [K04663]
PARD6B (712004): partitioning defective 6 homolog beta [K06093]
CTNNA2 (712135): catenin alpha-2 [K05691]
FZD2 (712381): frizzled-2 [K02235]
AJUBA (712865): LIM domain-containing protein ajuba [K16682]
GSK3B (713114): glycogen synthase kinase-3 beta isoform X1 [K03083; EC 2.7.11.26]
ID1 (713160): DNA-binding protein inhibitor ID-1 [K04680]
ACTG1 (713687): actin, cytoplasmic 2 [K05692]
WNT8A (713764): protein Wnt-8a [K00714]
FZD3 (713839): frizzled-3 precursor [K02329]
WNT7B (713864): protein Wnt-7b isoform X2 [K00572]
SERPINE1 (713883): plasminogen activator inhibitor 1 [K03982]
LIMD1 (714169): LIM domain-containing protein 1 isoform X1 [K16682]
DLG4 (714273): disks large homolog 4 [K11828]
DVL2 (714381): segment polarity protein dishevelled homolog DVL-2 [K02353]
CCN2 (714520): connective tissue growth factor isoform X2 [K06827]
NF2 (714945): merlin [K16684]
TGFBR1 (714952): TGF-beta receptor type-1 isoform X2 [K04674; EC 2.7.11.30]
YWHAG (715517): 14-3-3 protein gamma [K16198]
FZD9 (716392): frizzled-9 [K02842]
WNT9B (716877): protein Wnt-9b [K01064]
WNT3 (716909): proto-oncogene Wnt-3 [K00312]
YWHAH (717016): 14-3-3 protein eta [K16198]
AMH (717539): muellerian-inhibiting factor [K04665]
YWHAB (717788): 14-3-3 protein beta/alpha [K16197]
FZD10 (717812): frizzled-10 [K02842]
BBC3 (717955): bcl-2-binding component 3 [K10132]
WTIP (717999): Wilms tumor protein 1-interacting protein isoform X1 [K16682]
BMP2 (718330): bone morphogenetic protein 2 [K21283]
AXIN2 (718566): axin-2 isoform X1 [K04385]
718677: bone morphogenetic protein 8B isoform X1 [K16622]
TEAD2 (718703): transcriptional enhancer factor TEF-4 isoform X3 [K09448]
PATJ (719263): inaD-like protein isoform X1 [K06092]
CSNK1D (719479): casein kinase I isoform X1 [K08959; EC 2.7.11.1]
PPP2R1A (719929): serine/threonine-protein phosphatase 2A 65 kDa regulatory subunit A alpha isoform [K03456]
YWHAE (720156): 14-3-3 protein epsilon isoform X1 [K06630]
WNT5B (721685): protein Wnt-5b [K00444]
PPP1CA (721735): serine/threonine-protein phosphatase PP1-alpha catalytic subunit [K06269; EC 3.1.3.16]
TEAD4 (721772): transcriptional enhancer factor TEF-3 isoform X1 [K09448]

Related pathways
Ubiquitin mediated proteolysis; Wnt signaling pathway; TGF-beta signaling pathway; Adherens junction; Tight junction

References
Schroeder MC and Halder G. Regulation of the Hippo pathway by cell architecture and mechanical signals. Semin Cell Dev Biol 23:803-11 (2012) doi:10.1016/j.semcdb.2012.06.001
Zhao B et al. The Hippo pathway in organ size control, tissue regeneration and stem cell self-renewal. Nat Cell Biol 13:877-83 (2011) doi:10.1038/ncb2303
Mauviel A et al. Integrating developmental signals: a Hippo in the (path)way. Oncogene 31:1743-56 (2012) doi:10.1038/onc.2011.363
Zhao B et al. Hippo signaling at a glance. J Cell Sci 123:4001-6 (2010) doi:10.1242/jcs.069070
Zhao B et al. The Hippo-YAP pathway in organ size control and tumorigenesis: an updated version. Genes Dev 24:862-74 (2010) doi:10.1101/gad.1909210
Tremblay AM and Camargo FD. Hippo signaling in mammalian stem cells. Semin Cell Dev Biol 23:818-26 (2012) doi:10.1016/j.semcdb.2012.08.001
Halder G and Johnson RL. Hippo signaling: growth control and beyond. Development 138:9-22 (2011) doi:10.1242/dev.045500
Ramos A and Camargo FD. The Hippo signaling pathway and stem cell biology. Trends Cell Biol 22:339-46 (2012) doi:10.1016/j.tcb.2012.04.006
Pan D. The hippo signaling pathway in development and cancer. Dev Cell 19:491-505 (2010) doi:10.1016/j.devcel.2010.09.011
Bao Y et al. Mammalian Hippo pathway: from development to cancer and beyond. J Biochem 149:361-79 (2011) doi:10.1093/jb/mvr021
Zhao B et al. The Hippo-YAP pathway: new connections between regulation of organ size and cancer. Curr Opin Cell Biol 20:638-46 (2008) doi:10.1016/j.ceb.2008.10.001
Chan SW et al. The Hippo pathway in biological control and cancer development. J Cell Physiol 226:928-39 (2011) doi:10.1002/jcp.22435
Zeng Q and Hong W. The emerging role of the hippo pathway in cell contact inhibition, organ size control, and cancer development in mammals. Cancer Cell 13:188-92 (2008) doi:10.1016/j.ccr.2008.02.011
Badouel C et al. Herding Hippos: regulating growth in flies and man. Curr Opin Cell Biol 21:837-43 (2009) doi:10.1016/j.ceb.2009.09.010
Buttitta LA and Edgar BA. How size is controlled: from Hippos to Yorkies. Nat Cell Biol 9:1225-7 (2007) doi:10.1038/ncb1107-1225
Liu AM et al. Regulators of mammalian Hippo pathway in cancer. Biochim Biophys Acta 1826:357-64 (2012) doi:10.1016/j.bbcan.2012.05.006
Fausti F et al. Hippo and rassf1a Pathways: A Growing Affair. Mol Biol Int 2012:307628 (2012) doi:10.1155/2012/307628
Halder G et al. Transduction of mechanical and cytoskeletal cues by YAP and TAZ. Nat Rev Mol Cell Biol 13:591-600 (2012) doi:10.1038/nrm3416
Varelas X and Wrana JL. Coordinating developmental signaling: novel roles for the Hippo pathway. Trends Cell Biol 22:88-96 (2012) doi:10.1016/j.tcb.2011.10.002
Schlegelmilch K et al. Yap1 acts downstream of alpha-catenin to control epidermal proliferation. Cell 144:782-95 (2011) doi:10.1016/j.cell.2011.02.031
